Organism: Mus musculus (translated from human by orthology)
Evidence: text mining, prediction, high-throughput screens or automatic expansion of pathway diagrams; not curated as such by hand

Text-mined or predicted regulation:
- Transcription factors without a cited paper, each regulates transcription of [this gene product]: Cebpa, Ctcf, E2f1, Ets1, Fos, Foxa1, Mitf, Sox2, Stat1 [PAZAR, DoRothEA confidence D]

Target: Chm
Identifier: A2AD03